# Lipid metabolism > glycerolipid metabolism > phosphatidylethanolamine biosynthesis > CDP-ethanolamine pathway > aminoalcohol phosphotransferase

Organism: Solanum lycopersicum
Source: MapMan bin assignment (MapMan store resource 539)

Genes assigned to this bin (1):
- Solyc05g010440

Identifier: 5.2.4.1.4
Parent bin: Lipid metabolism > glycerolipid metabolism > phosphatidylethanolamine biosynthesis > CDP-ethanolamine pathway
